Thiamin biosynthesis in Frankia sp.
Subsystem of Frankia sp. Ccl3 SEED model (ModelSEED/ProjectNotebooks), a genome-scale metabolic model of Frankia sp.. It holds 6 reactions and 6 genes.

1. glycine oxidase, EC 1.4.3.19
   Glycine => 3 H+ + Iminoglycine  (cytosol)
   Genes: peg.3236 or peg.3331

2. 4-amino-5-hydroxymethyl-2-methylpyrimidine synthetase
   H2O + AIR <=> 0.5 O2 + Phosphate + 2 H+ + Glycolaldehyde + Toxopyrimidine  (cytosol)
   Genes: peg.375

3. ATP:4-amino-5-hydroxymethyl-2-methylpyrimidine 5-phosphotransferase, EC 2.7.1.49
   ATP + Toxopyrimidine <=> ADP + 4-Amino-5-phosphomethyl-2-methylpyrimidine  (cytosol)
   Genes: peg.3569

4. ATP:4-amino-2-methyl-5-phosphomethylpyrimidine phosphotransferase, EC 2.7.4.7
   ATP + 4-Amino-5-phosphomethyl-2-methylpyrimidine <=> ADP + 4-Amino-2-methyl-5-diphosphomethylpyrimidine  (cytosol)
   Genes: peg.3569

5. 2-Methyl-4-amino-5-hydroxymethylpyrimidine-diphosphate:4-methyl-5-, EC 2.5.1.3
   H+ + 4-Methyl-5--2-phosphoethyl-thiazole + 4-Amino-2-methyl-5-diphosphomethylpyrimidine <=> PPi + Thiamine phosphate  (cytosol)
   Genes: peg.3032

6. ATP:thiamin-phosphate phosphotransferase, EC 2.7.4.16
   ATP + Thiamine phosphate <=> ADP + TPP  (cytosol)
   Genes: peg.3703

Genes: peg.3703, peg.3236, peg.3331, peg.3032, peg.375, peg.3569